Organism: Aquicella siphonis. Proteins placed by automatic annotation (unreviewed entries).

Member: 3-hydroxyisobutyrate dehydrogenase (EC 1.1.1.31). Genes: mmsB (AQUSIP_23530, A0A5E4PLB8)
  3-hydroxy-2-methylpropanoate + NAD(+) = 2-methyl-3-oxopropanoate + NADH + H(+) [RHEA:17681]

Pathway: L-valine degradation (amino-acid degradation) in Aquicella siphonis.
